# A0A3L6E408
Organism: Zea mays

Receptors in cell-cell communication lists:
1. A0A3L6FVT9: listed by PlantPhoneDB; from orthologs
2. B4FNE3: listed by PlantPhoneDB; from orthologs
3. LOC100194213: listed by PlantPhoneDB; from orthologs